Isoprenoid biosynthesis in Bacillus subtilis sub subtilis 168

Genome GCF_000009045.1 (Bacilli); 12 of 18 orthologous groups present.

- GlpA, Glycerol-3-phosphate dehydrogenase (COG0578; EC 1.1.5.3): BSU_09300 (NP_388811.2, 555 aa)
- GpsA, Glycerol-3-phosphate dehydrogenase (COG0240; EC 1.1.1.94): BSU_22830 (NP_390164.1, 345 aa)
- GldA, Glycerol dehydrogenase (COG0371; EC 1.1.1.6): BSU_28760 (NP_390754.1, 394 aa)
- PksG, 3-hydroxy-3-methylglutaryl CoA synthase (COG3425; EC 2.3.3.10): BSU_17150 (NP_389595.2, 420 aa)
- LldD, Isopentenyl-diphosphate delta-isomerase (COG1304; EC 5.3.3.2): BSU_22870 (NP_390168.3, 349 aa)
- Dxr, 1-deoxy-D-xylulose 5-phosphate reductoisomerase (COG0743; EC 1.1.1.267): BSU_16550 (NP_389537.2, 383 aa)
- IspA, Geranylgeranyl pyrophosphate synthase (COG0142; EC 2.5.1.10): BSU_22740 (NP_390155.1, 348 aa), BSU_24280 (NP_390308.2, 296 aa), BSU_31710 (NP_391049.2, 299 aa)
- IspD, 2-C-methyl-D-erythritol 4-phosphate cytidylyltransferase (COG1211; EC 2.7.7.60): BSU_00900 (NP_387971.1, 232 aa)
- IspE, 4-diphosphocytidyl-2-C-methyl-D-erythritol 2-phosphate synthase (COG1947; EC 2.7.1.148): BSU_00460 (NP_387927.1, 289 aa)
- IspF, 2-C-methyl-D-erythritol 2,4-cyclodiphosphate synthase (COG0245; EC 4.6.1.12): BSU_00910 (NP_387972.1, 158 aa)
- IspG, 4-hydroxy-3-methylbut-2-enyl diphosphate synthase IspG/GcpE (COG0821; EC 1.17.7.1;EC 1.17.7.3): BSU_25070 (NP_390386.1, 377 aa)
- IspH, 4-Hydroxy-3-methylbut-2-enyl diphosphate reductase IspH (COG0761; EC 1.17.7.4): BSU_25160 (NP_390395.2, 314 aa)
Not found in this genome: DAK1 (COG2376), HMG1 (COG1257), ERG12 (COG1577), ERG8 (COG3890), MVD1 (COG3407), Idi (COG1443)
